Organism: Microvirga aerophila. Proteins placed by automatic annotation (unreviewed entries).

Other members. Genes: mdoD (MAE02_11050, A0A512BN79), opgG_1 (MAE02_11190, A0A512BN99), opgG_2 (MAE02_20310, A0A512BR05)

Pathway: osmoregulated periplasmic glucan (OPG) biosynthesis (glycan metabolism) in Microvirga aerophila.
